Beta-ketoadipate pathway in Polynucleobacter wuianus

Class: Aromatic compound metabolism. Proteins placed by automatic annotation (unreviewed entries).

Sub-pathway: 5-oxo-4,5-dihydro-2-furylacetate from catechol
Step 1 of 3: catechol 1,2-dioxygenase (EC 1.13.11.1). Genes: A8O14_09110 (A0A191UGW6)
  catechol + O2 = cis,cis-muconate + 2 H(+) [RHEA:23852]
Step 3 of 3: muconolactone Delta-isomerase (EC 5.3.3.4). Genes: A8O14_09115 (A0A191UGT2)
  (S)-muconolactone = (4,5-dihydro-5-oxofuran-2-yl)-acetate [RHEA:12348]
